D-ribose degradation in Methylobacterium haplocladii

Class: Carbohydrate metabolism. Proteins placed by automatic annotation (unreviewed entries).

Sub-pathway: D-ribose 5-phosphate from beta-D-ribopyranose
Step 2 of 2: ribokinase (EC 2.7.1.15). Genes: rbsK_1 (MHA02_26890, A0A512IRG8), rbsK_2 (MHA02_28310, A0A512IRW7)
  D-ribose + ATP = D-ribose 5-phosphate + ADP + H(+) [RHEA:13697]
